IMP biosynthesis via de novo pathway in Bernardetia litoralis DSM 6794

Class: Purine metabolism. Proteins placed by automatic annotation (unreviewed entries).

Sub-pathway: IMP from 5-formamido-1-(5-phospho-D-ribosyl)imidazole-4-carboxamide
Step 1 of 1: IMP cyclohydrolase (EC 3.5.4.10); phosphoribosylaminoimidazolecarboxamide formyltransferase (EC 2.1.2.3). Genes: purH (Fleli_3434, I4AP69)
  IMP + H2O = 5-formamido-1-(5-phospho-D-ribosyl)imidazole-4-carboxamide [RHEA:18445]
  (6R)-10-formyltetrahydrofolate + 5-amino-1-(5-phospho-beta-D-ribosyl)imidazole-4-carboxamide = 5-formamido-1-(5-phospho-D-ribosyl)imidazole-4-carboxamide + (6S)-5,6,7,8-tetrahydrofolate [RHEA:22192]

Sub-pathway: N(1)-(5-phospho-D-ribosyl)glycinamide from 5-phospho-alpha-D-ribose 1-diphosphate
Step 2 of 2: phosphoribosylamine--glycine ligase (EC 6.3.4.13). Genes: purD (Fleli_2683, I4AM55)
  5-phospho-beta-D-ribosylamine + glycine + ATP = N(1)-(5-phospho-beta-D-ribosyl)glycinamide + ADP + phosphate + H(+) [RHEA:17453]

Sub-pathway: N(2)-formyl-N(1)-(5-phospho-D-ribosyl)glycinamide from N(1)-(5-phospho-D-ribosyl)glycinamide (10-formyl THF route)
Step 1 of 1: phosphoribosylglycinamide formyltransferase 1 (EC 2.1.2.2). Genes: purN (Fleli_0956, I4AHH3)
  N(1)-(5-phospho-beta-D-ribosyl)glycinamide + (6R)-10-formyltetrahydrofolate = N(2)-formyl-N(1)-(5-phospho-beta-D-ribosyl)glycinamide + (6S)-5,6,7,8-tetrahydrofolate + H(+) [RHEA:15053]

Sub-pathway: 5-amino-1-(5-phospho-D-ribosyl)imidazole from N(2)-formyl-N(1)-(5-phospho-D-ribosyl)glycinamide
Step 1 of 2: phosphoribosylformylglycinamidine synthase (EC 6.3.5.3). Genes: purS (Fleli_1825, I4AJT8), purL (Fleli_2647, I4AM22)
  N(2)-formyl-N(1)-(5-phospho-beta-D-ribosyl)glycinamide + L-glutamine + ATP + H2O = 2-formamido-N(1)-(5-O-phospho-beta-D-ribosyl)acetamidine + L-glutamate + ADP + phosphate + H(+) [RHEA:17129]
Step 1 of 2: phosphoribosylformylglycinamidine synthase (EC 6.3.5.3); glutaminase (EC 3.5.1.2). Genes: purQ (Fleli_0027, I4AF04)
  N(2)-formyl-N(1)-(5-phospho-beta-D-ribosyl)glycinamide + L-glutamine + ATP + H2O = 2-formamido-N(1)-(5-O-phospho-beta-D-ribosyl)acetamidine + L-glutamate + ADP + phosphate + H(+) [RHEA:17129]
  L-glutamine + H2O = L-glutamate + NH4(+) [RHEA:15889]
Step 2 of 2: phosphoribosylformylglycinamidine cyclo-ligase (EC 6.3.3.1). Genes: Fleli_2432 (I4ALG3)
  2-formamido-N(1)-(5-O-phospho-beta-D-ribosyl)acetamidine + ATP = 5-amino-1-(5-phospho-beta-D-ribosyl)imidazole + ADP + phosphate + H(+) [RHEA:23032]

Sub-pathway: 5-amino-1-(5-phospho-D-ribosyl)imidazole-4-carboxylate from 5-amino-1-(5-phospho-D-ribosyl)imidazole (N5-CAIR route)
Step 1 of 2: 5-(carboxyamino)imidazole ribonucleotide synthase (EC 6.3.4.18). Genes: purK (Fleli_0664, I4AGP2)
  5-amino-1-(5-phospho-beta-D-ribosyl)imidazole + hydrogencarbonate + ATP = 5-carboxyamino-1-(5-phospho-D-ribosyl)imidazole + ADP + phosphate + 2 H(+) [RHEA:19317]
Step 2 of 2: 5-(carboxyamino)imidazole ribonucleotide mutase (EC 5.4.99.18). Genes: purE (Fleli_0091, I4AF61)
  5-carboxyamino-1-(5-phospho-D-ribosyl)imidazole + H(+) = 5-amino-1-(5-phospho-D-ribosyl)imidazole-4-carboxylate [RHEA:13193]

Sub-pathway: 5-amino-1-(5-phospho-D-ribosyl)imidazole-4-carboxamide from 5-amino-1-(5-phospho-D-ribosyl)imidazole-4-carboxylate
Step 1 of 2: phosphoribosylaminoimidazolesuccinocarboxamide synthase (EC 6.3.2.6). Genes: purC (Fleli_0210, I4AFH1)
  5-amino-1-(5-phospho-D-ribosyl)imidazole-4-carboxylate + L-aspartate + ATP = (2S)-2-[5-amino-1-(5-phospho-beta-D-ribosyl)imidazole-4-carboxamido]succinate + ADP + phosphate + 2 H(+) [RHEA:22628]
Step 2 of 2: adenylosuccinate lyase (EC 4.3.2.2). Genes: Fleli_3706 (I4APY3)
  N(6)-(1,2-dicarboxyethyl)-AMP = fumarate + AMP [RHEA:16853]
  (2S)-2-[5-amino-1-(5-phospho-beta-D-ribosyl)imidazole-4-carboxamido]succinate = 5-amino-1-(5-phospho-beta-D-ribosyl)imidazole-4-carboxamide + fumarate [RHEA:23920]
